UDP-alpha-D-glucuronate biosynthesis in Dicaeum eximium

Class: Nucleotide-sugar biosynthesis. Proteins placed by automatic annotation (unreviewed entries).

Sub-pathway: UDP-alpha-D-glucuronate from UDP-alpha-D-glucose
Step 1 of 1: UDP-glucose 6-dehydrogenase (EC 1.1.1.22). Genes: Ugdh (DICEXI_R07759, A0A7K9KIJ0)
  UDP-alpha-D-glucose + 2 NAD(+) + H2O = UDP-alpha-D-glucuronate + 2 NADH + 3 H(+) [RHEA:23596]
